Organism: Rhodococcus spongiicola. Proteins placed by automatic annotation (unreviewed entries).

Member: 3-hydroxyisobutyrate dehydrogenase (EC 1.1.1.31). Genes: mmsB (EF834_00205, A0A438B4Z0)
  3-hydroxy-2-methylpropanoate + NAD(+) = 2-methyl-3-oxopropanoate + NADH + H(+) [RHEA:17681]

Pathway: L-valine degradation (amino-acid degradation) in Rhodococcus spongiicola.
